Adenosylcobalamin biosynthesis in Ignatzschineria ureiclastica

Class: Cofactor biosynthesis. Proteins placed by automatic annotation (unreviewed entries).

Sub-pathway: adenosylcobalamin from cob(II)yrinate a,c-diamide
Step 2 of 7: corrinoid adenosyltransferase (EC 2.5.1.17). Genes: DC083_08725 (A0A2U2ACK6)
  2 cob(II)alamin + reduced [electron-transfer flavoprotein] + 2 ATP = 2 adenosylcob(III)alamin + 2 triphosphate + oxidized [electron-transfer flavoprotein] + 3 H(+) [RHEA:28671]
  2 cob(II)yrinate a,c diamide + reduced [electron-transfer flavoprotein] + 2 ATP = 2 adenosylcob(III)yrinate a,c-diamide + 2 triphosphate + oxidized [electron-transfer flavoprotein] + 3 H(+) [RHEA:11528]
